# Cellular respiration > pyruvate oxidation > mitochondrial pyruvate dehydrogenase complex > dihydrolipoamide dehydrogenase component E3

Organism: Prasinoderma coloniale
Source: MapMan bin assignment (PLAZA 5.0)

Genes assigned to this bin (1):
- PRCOL_00006115

Identifier: 2.2.1.3
Parent bin: Cellular respiration > pyruvate oxidation > mitochondrial pyruvate dehydrogenase complex
